MapMan bin: Cellular respiration > oxidative phosphorylation > cytochrome c oxidase complex > core components
Species: Quercus lobata
Database: MapMan bin assignment (PLAZA 5.0)
Identifier: 2.4.5.1
Parent bin: Cellular respiration > oxidative phosphorylation > cytochrome c oxidase complex
Child terms with annotated genes: Cellular respiration > oxidative phosphorylation > cytochrome c oxidase complex > core components > component COX1 (2); Cellular respiration > oxidative phosphorylation > cytochrome c oxidase complex > core components > component COX5b (2); Cellular respiration > oxidative phosphorylation > cytochrome c oxidase complex > core components > component COX5c (1); Cellular respiration > oxidative phosphorylation > cytochrome c oxidase complex > core components > component COX6a (1); Cellular respiration > oxidative phosphorylation > cytochrome c oxidase complex > core components > component COX6b (1)

Cellular respiration > oxidative phosphorylation > cytochrome c oxidase complex > core components > component COX1 (2):
QL04p031979, QL10p061777

Cellular respiration > oxidative phosphorylation > cytochrome c oxidase complex > core components > component COX5b (2):
LOC115974988, QL05p027519

Cellular respiration > oxidative phosphorylation > cytochrome c oxidase complex > core components > component COX5c (1):
- QL06p051825

Cellular respiration > oxidative phosphorylation > cytochrome c oxidase complex > core components > component COX6a (1):
- LOC115950567 (cytochrome c oxidase-like protein)

Cellular respiration > oxidative phosphorylation > cytochrome c oxidase complex > core components > component COX6b (1):
LOC115977341
